FMN biosynthesis in Alitibacter langaaensis DSM 22999

Class: Cofactor biosynthesis. Proteins placed by automatic annotation (unreviewed entries).

Sub-pathway: FMN from riboflavin (ATP route)
Step 1 of 1: riboflavin kinase (EC 2.7.1.26); FAD synthase (EC 2.7.7.2). Genes: C8D76_1162 (A0A2U0SL61)
  riboflavin + ATP = FMN + ADP + H(+) [RHEA:14357]
  FMN + ATP + H(+) = FAD + diphosphate [RHEA:17237]
